Starch and sucrose metabolism in Propionicicella superfundia DSM 22317
Subsystem of EMBL GEMs Propionicicella superfundia DSM 22317, a genome-scale metabolic model of Propionicicella superfundia DSM 22317. It holds 3 reactions and 5 genes.
The model file names no subsystems; reactions are grouped by the subsystem or pathway that their identifiers have in BiGG, VMH, KEGG or MetaCyc, so a group may be only a fragment of its pathway.

reaction | equation | compartment | EC | gene rule | PMID
BGLA: Beta-glucosidase | H2O + Cellobiose → 2 D-Glucose | cytosol | 3.2.1.74 | WP_028708783.1 or WP_028709456.1 | -
MALT: Alpha glucosidase | H2O + Maltose → 2 D-Glucose | cytosol | 3.2.1.20 | WP_028708472.1 or WP_084634952.1 | -
MPL: Maltose phosphorylase | Maltose + Phosphate → D-Glucose + Beta D Glucose 1 phosphate | cytosol | 2.4.1.8 | WP_028707318.1 | -